Organism: Panicum virgatum
Source: SwitchgrassCyc enzyme list, placed on PMN pathways by enzyme name (computationally predicted pathway/genome database)

Reaction steps:
1. (7,8-dihydropterin-6-yl)methyl diphosphate + 4-aminobenzoate => 7,8-dihydropteroate + diphosphate (EC 2.5.1.15)
   enzyme: dihydropteroate synthase, encoded by Pavir.2KG552200, Pavir.2KG552100, Pavir.5NG218500, Pavir.9KG108900, Pavir.5KG192214, Pavir.2NG591520
2. L-glutamate + 7,8-dihydropteroate + ATP => H+ + 7,8-dihydrofolate monoglutamate + phosphate + ADP (EC 6.3.2.12)
   enzyme: dihydrofolate synthetase, encoded by Pavir.2KG419810, Pavir.2NG579800
3. a 7,8-dihydrofolate + NADPH + H+ => a tetrahydrofolate + NADP+ (EC 1.5.1.3)
   enzyme: dihydrofolate reductase, encoded by Pavir.4NG212084, Pavir.8KG277100, Pavir.7KG180655, Pavir.2KG569900, Pavir.7NG184700, Pavir.8NG251400, Pavir.2NG617400

Genes (15): Pavir.2KG552200, Pavir.2KG552100, Pavir.5NG218500, Pavir.9KG108900, Pavir.5KG192214, Pavir.2NG591520, Pavir.2KG419810, Pavir.2NG579800, Pavir.4NG212084, Pavir.8KG277100, Pavir.7KG180655, Pavir.2KG569900, Pavir.7NG184700, Pavir.8NG251400, Pavir.2NG617400

The pathway described above is: tetrahydrofolate biosynthesis I

Identifier: PWY-6614
Synonyms: folic acid biosynthesis I; folate biosynthesis I; THF biosynthesis I
Pathway class: Folate Biosynthesis
Linked pathways: 5,6,7,8-tetrahydrofolate -> folate polyglutamylation; (7,8-dihydropterin-6-yl)methyl diphosphate -> 6-hydroxymethyl-dihydropterin diphosphate biosynthesis I; 4-aminobenzoate -> 4-aminobenzoate biosynthesis; a tetrahydrofolate -> folate polyglutamylation
Evidence in the reference record: experimental

Summary (from the reference record of this pathway):
General Background Tetrahydrofolate (vitamin B9) and its derivatives, commonly termed folates, are essential cofactors that facilitate the transfer of one-carbon units from donor molecules into important biosynthetic pathways leading to methionine, purine, and pyrimidine biosynthesis. Folates also mediate the interconversion of serine and glycine, play a role in histidine catabolism [PMID 11001804], and in plants are also involved in photorespiration, amino acid metabolism and chloroplastic protein biosynthesis [PMID 11960743] [PMID 12644692]. Folates are abundant in green leaves, and folic acid was initially isolated from a large amount (four tons) of spinach leaves. The name folate is derived from the Latin folium (leaf) [PMID 3067148]. Folates are modified by the addition of glutamate moieties conjugated one to another via a series of γ-glutamyl links to form an oligo-γ-glutamyl tail. The polyglutamylated forms are usually preferred by the enzymes that use folates since the turnover rate of those compounds is markedly increased [PMID 9190084]. In addition, in eukaryotic cells the glutamylated forms of folate facilitate the retention of the vitamin within the cell and its subcellular compartments [PMID 1916088]. The product of this pathway, tetrahydropteroyl mono-L-glutamate (tetrahydropteroylmonoglutamate, H4PteGlu1, THF), is merely the parent structure of this large family of coenzymes. Members of the family differ in the oxidation state of the pteridine ring, the character of the one-carbon substituent at the N5 and N10 positions (see folate transformations I), and the number of conjugated glutamate residues (see folate polyglutamylation). About This Pathway This pathway for the de novo biosynthesis of folates is found in bacteria, fungi, and plants. Folates are tripartite molecules and are made up of a pterin, 4-aminobenzoate and L-glutamate moieties. The first two are synthesized from GTP and chorismate, respectively (see pathway 6-hydroxymethyl-dihydropterin diphosphate biosynthesis I for the biosynthesis of the former). The consecutive action of the FolK, FolP, FolC, and FolA enzymes finally produces the final product, tetrahydropteroyl mono-L-glutamate [PMID 12039964]. In plants the pterin moiety is formed from GTP in the cytosol, which couples to pABA (synthesized in plastids) in mitochondria followed by subsequent glutamylation and reduction steps which may take place in cytosol, mitochondria and plastids [PMID 11960743, 11752472]. The recent discovery that folylpolyglutamate synthases are present in cytosol, mitochondria and plastids with each of them encoded by a different gene in Arabidopsis thaliana [PMID 11752472] points to the fact that at least parts of the pathway can be carried out independently in those compartments. In addition to the de novo pathway, many organisms also possess salvage pathways that are used to re-synthesize tetrahydrofolate from breakdown products of folates in the cell, such as 5 or 10-formyl-tetrahydrofolate. About Folates In Animals While plants and many microorganisms can synthesize folate coenzymes by the de novo synthesis pathway, vertebrates are absolutely dependent on nutritional sources, making folate a vitamin. Food folates exist mainly as N5-methyl-tetrahydropteroyl mono-L-glutamate (5-methyl-H4PteGlun) and 10-formyl-tetrahydrofolate mono-L-glutamate (formyl-H4PteGlun) [PMID 405403]. Polyglutamyl folates are hydrolyzed to folylmonoglutamates by γ-glutamyl hydrolase, and metabolized within the enterocyte into 5-methyl-H4PteGlu1. This monoglutamyl folate coenzyme is the plasma form of the vitamin [PMID 13906633, 2736319], and is transported to peripheral tissues where it is demethylated by the vitamin B12-dependent folylpolyglutamate γ-glutamyl hydrolase to monoglutamyl tetrahydrofolate (H4PteGlu1). Insufficient supply of the vitamin in vertebrates leads to anemia in adults, and has been shown to cause neural tube malformation in human embryos [PMID 11744531]. In addition, folate defficiency has been linked to a number of other birth defects, several types of cancer, dementia, affective disorders, Down's syndrom, and serious conditions affecting pregnancy outcome (for a review, see [PMID 11001804]).
